Clusters of the STRING functional association network
Organism: Piscirickettsia salmonis
Each line gives the genes, then the name.

AMA41856.1, AMA41857.1, btrG, AMA41859.1, AWJ11_13085, AMA43194.1, AMA43195.1, AMA43842.1 -> ATP-binding cassette (ABC) transporter complex, and TonB box
AMA41627.1, AMA41628.1, AMA41629.1, AMA41630.1, AMA41633.1, AMA41635.1, AMA42755.1, AMA42756.1 -> Mixed, incl. ABC transporter, and ATP-binding cassette (ABC) transporter complex
AMA41046.1, AMA41366.1, AMA41367.1, AMA41368.1, AMA41369.1, AMA42096.1, AMA42097.1, AMA42311.1, AMA42312.1, AMA42384.1, AMA42385.1, yaeF, AMA43506.1, AMA43510.1, AMA43511.1, AMA43512.1 -> Mostly uncharacterized, incl. Virion, and Fatty acid elongation
AMA41046.1, AMA41366.1, AMA41367.1, AMA41368.1, AMA41369.1 -> Mixed, incl. Virion, and Fatty acid elongation
AMA42096.1, AMA42097.1, AMA42311.1, AMA42312.1, AMA42384.1, AMA42385.1, yaeF -> Mixed, incl. Bacterial nucleoid, and Helicase
AMA40986.1, AWJ11_00115, AMA40988.1, AMA40989.1, AMA40990.1, AMA40991.1, AWJ11_00345, AMA41022.1, AMA41111.1, AMA41112.1, AMA41217.1, AWJ11_01680, AMA41251.1, AMA41252.1, AMA41268.1, AMA41269.1, AMA41273.1, csgG, AMA41288.1, AMA41289.1, AMA43716.1, AMA41445.1, AMA41446.1, AMA41447.1, AMA41448.1, AMA41449.1, AMA41450.1, AMA43725.1, AMA41498.1, AMA41548.1, AMA41549.1, argR, AMA41553.1, AMA41554.1, AMA41555.1, AMA41650.1, AMA41651.1, AMA41652.1, AMA41699.1, AMA41700.1, AMA41961.1, AMA41963.1, AMA41972.1, AMA41973.1, AMA41974.1, AMA41975.1, AMA42310.1, AMA43784.1, AMA42355.1, AMA42356.1, AMA42357.1, AMA42664.1, AMA42736.1, AMA42742.1, AMA43828.1, AMA43087.1, AMA43666.1 -> Mixed, incl. DNA integration, and Endonuclease
AMA40986.1, AWJ11_00115, AMA40988.1, AMA40989.1, AMA40990.1, AMA40991.1, AWJ11_00345, AMA41022.1, AMA41217.1, AWJ11_01680, AMA41251.1, AMA41252.1, AMA41268.1, AMA41269.1, AMA43725.1, AMA41498.1, AMA41553.1, AMA41554.1, AMA41555.1, AMA41650.1, AMA41651.1, AMA41652.1, AMA41699.1, AMA41700.1, AMA41972.1, AMA41973.1, AMA41974.1, AMA41975.1, AMA42310.1, AMA43784.1, AMA42355.1, AMA42356.1, AMA42357.1, AMA42664.1, AMA42736.1, AMA42742.1, AMA43828.1, AMA43087.1 -> Mixed, incl. DDE transposase sub-family, and Endonuclease
AMA40986.1, AWJ11_00115, AMA40988.1, AMA40989.1, AMA40990.1, AMA40991.1, AWJ11_00345, AMA41022.1, AMA41217.1, AWJ11_01680, AMA41251.1, AMA41252.1, AMA43725.1, AMA41498.1, AMA41553.1, AMA41554.1, AMA41555.1, AMA41650.1, AMA41651.1, AMA41652.1, AMA41699.1, AMA41700.1, AMA42310.1, AMA43784.1, AMA42355.1, AMA42356.1, AMA42357.1, AMA42664.1, AMA42736.1, AMA42742.1, AMA43828.1, AMA43087.1 -> Mixed, incl. Endonuclease, and DDE transposase sub-family
AMA40986.1, AWJ11_00345, AMA41022.1, AMA41217.1, AWJ11_01680, AMA41251.1, AMA41252.1, AMA43725.1, AMA41498.1, AMA41553.1, AMA41554.1, AMA41555.1, AMA41650.1, AMA41651.1, AMA41652.1, AMA42310.1, AMA43784.1, AMA42355.1, AMA42356.1, AMA42357.1, AMA42664.1, AMA42736.1, AMA42742.1, AMA43828.1 -> Mixed, incl. DDE transposase sub-family, and DDE transposase sub-family
AMA40986.1, AWJ11_00345, AMA41022.1, AMA41217.1, AWJ11_01680, AMA41251.1, AMA41252.1, AMA41650.1, AMA41651.1, AMA41652.1, AMA43784.1, AMA42355.1, AMA42356.1, AMA42357.1, AMA42664.1, AMA42736.1, AMA42742.1, AMA43828.1 -> Mixed, incl. DDE transposase sub-family, and DDE transposase sub-family
AWJ11_00345, AMA41022.1, AMA41650.1, AMA41651.1, AMA41652.1, AMA43784.1, AMA42355.1, AMA42356.1, AMA42357.1, AMA42664.1, AMA42742.1, AMA43828.1 -> Mixed, incl. DDE transposase sub-family, and DNA/RNA non-specific endonuclease
AMA43784.1, AMA42355.1, AMA42356.1, AMA42357.1, AMA42664.1, AMA42742.1, AMA43828.1 -> Mixed, incl. DNA/RNA non-specific endonuclease, and DDE transposase retroviral integrase sub-family
AMA41217.1, AWJ11_01680, AMA41251.1, AMA41252.1, AMA42736.1 -> DDE transposase sub-family, and Transposition, DNA-mediated
AMA43725.1, AMA41498.1, AMA41553.1, AMA41554.1, AMA41555.1 -> Mixed, incl. Dioxygenase activity, and Lipoprotein
AWJ11_00115, AMA40988.1, AMA40989.1, AMA40990.1, AMA40991.1 -> Mixed, incl. Dioxygenase activity, and Homeodomain-like domain
AMA41111.1, AMA41112.1, csgG, AMA41288.1, AMA41289.1, AMA43716.1, AMA41445.1, AMA41446.1, AMA41447.1, AMA41448.1, AMA41449.1, AMA41450.1, AMA41961.1, AMA41963.1, AMA43666.1 -> Mixed, incl. Peptidoglycan-synthase activator LpoB, and Single-stranded RNA binding
AMA41111.1, AMA41112.1, AMA41961.1, AMA41963.1, AMA43666.1 -> Mixed, incl. Single-stranded RNA binding, and acyl-CoA desaturase activity
rpoS, rpoD, dnaG, rpoS-2, AMA42750.1, rpoZ, AMA43355.1, rpoC, rpoB, greA -> RNA polymerase complex, and Sigma-70 factor, region 1.2
AMA41445.1, AMA41446.1, AMA41447.1, AMA41448.1, AMA41449.1 -> Mixed, incl. ATP-grasp fold, and Protease
AMA41096.1, AMA41278.1, AMA41279.1, AMA41663.1, mnmC, AMA42070.1, AMA42071.1, AMA42072.1, AMA42367.1, AMA42368.1, AMA42369.1, AMA42370.1, AMA42371.1, AMA42922.1, AMA43208.1, ddpX, AMA43295.1, AMA43296.1 -> Mixed, incl. HUH transposase Y2 type, and DDE transposase sub-family
AMA41278.1, AMA41279.1, AMA41663.1, AMA42367.1, AMA42368.1, AMA42369.1, AMA42370.1, AMA42371.1, AMA43208.1, ddpX, AMA43295.1, AMA43296.1 -> Mixed, incl. HUH transposase Y2 type, and DDE transposase sub-family
AMA41663.1, AMA43208.1, ddpX, AMA43295.1, AMA43296.1 -> Mixed, incl. Metalloprotease, and HUH transposase Y2 type
rpoZ, AMA43355.1, rpoC, rpoB, greA -> RNA polymerase, and Regulation of DNA-templated transcription, elongation
AMA42367.1, AMA42368.1, AMA42369.1, AMA42370.1, AMA42371.1 -> Mixed, incl. DDE transposase sub-family, and HUH transposase Y2 type
AMA41096.1, mnmC, AMA42070.1, AMA42071.1, AMA42072.1, AMA42922.1 -> Mixed, incl. tRNA methyltransferase activity, and Dioxygenase
AMA42031.1, AMA42032.1, AMA42033.1, AMA42035.1, icmK, icmE, icmG, icmC, AMA42046.1, dotD, dotC, dotB, icmT, icmO, sdbC, icmP, icmJ, icmW, icmB, AMA42057.1, dotA, AMA42059.1, AMA43162.1, dotA-2, AMA43164.1, icmB-2, icmW-2, icmJ-2, icmP-2, sdbC-2, icmT-2, dotB-2, dotC-2, dotD-2, AMA43174.1, icmC-2, icmG-2, icmE-2, icmK-2, icmB-3, icmW-3, icmJ-3, icmP-3, AMA43255.1, icmO-2, icmT-3, dotB-3, dotC-3, dotD-3, AMA43261.1, icmC-3, icmG-3, icmE-3, icmK-3, AMA43265.1, AMA43266.1, AMA43267.1, AMA43268.1 -> Mostly uncharacterized, incl. DotD protein, and Type IV pilus-dependent motility
icmK, icmE, icmG, icmC, AMA42046.1, dotD, dotC, dotB, icmT, icmO, sdbC, icmP, icmJ, icmW, icmB, AMA42057.1, dotA, AMA42059.1, AMA43162.1, dotA-2, AMA43164.1, icmB-2, icmW-2, icmJ-2, icmP-2, sdbC-2, icmT-2, dotB-2, dotC-2, dotD-2, AMA43174.1, icmC-2, icmG-2, icmE-2, icmK-2, icmB-3, icmW-3, icmJ-3, icmP-3, AMA43255.1, icmO-2, icmT-3, dotB-3, dotC-3, dotD-3, AMA43261.1, icmC-3, icmG-3, icmE-3, icmK-3 -> Mostly uncharacterized, incl. DotD protein, and Type IV pilus-dependent motility
icmK, icmE, icmG, icmC, AMA42046.1, dotD, dotC, dotB, icmT, icmO, sdbC, icmP, icmJ, icmW, icmB, AMA42057.1, dotA, AMA42059.1, icmT-2, dotB-2, dotC-2, dotD-2, AMA43174.1, icmC-2, icmG-2, icmE-2, icmK-2, icmB-3, icmW-3, icmJ-3, icmP-3, AMA43255.1, icmO-2, icmT-3, dotB-3, dotC-3, dotD-3, AMA43261.1, icmC-3, icmG-3, icmE-3, icmK-3 -> Mostly uncharacterized, incl. DotD protein, and Type IV pilus-dependent motility
icmT-2, dotB-2, dotC-2, dotD-2, AMA43174.1, icmC-2, icmG-2, icmE-2, icmK-2, icmB-3, icmW-3, icmJ-3, icmP-3, AMA43255.1, icmO-2, icmT-3, dotB-3, dotC-3, dotD-3, AMA43261.1, icmC-3, icmG-3, icmE-3, icmK-3 -> Mostly uncharacterized, incl. DotD protein, and Type IV pilus-dependent motility
icmB-3, icmW-3, icmJ-3, icmP-3, AMA43255.1, icmO-2, icmT-3, dotB-3, dotC-3, dotD-3, AMA43261.1, icmC-3, icmG-3, icmE-3, icmK-3 -> Mostly uncharacterized, incl. TraM recognition site of TraD and TraG, and DotD protein
icmJ-3, icmP-3, icmO-2, icmT-3, dotB-3, dotC-3, dotD-3 -> Mixed, incl. TraM recognition site of TraD and TraG, and DotD protein
AMA43261.1, icmC-3, icmG-3, icmE-3, icmK-3 -> Mixed, incl. Putative outer membrane core complex of type IVb secretion, and Bacterial conjugation TrbI-like protein
dotC-2, dotD-2, icmG-2, icmE-2, icmK-2 -> Mixed, incl. DotD protein, and Type IV secretory system, conjugal DNA-protein transfer
icmK, icmE, icmG, icmC, AMA42046.1, dotD, dotC, dotB, icmT, icmO, sdbC, icmP, icmJ, icmW, icmB, AMA42057.1, dotA, AMA42059.1 -> Mostly uncharacterized, incl. TraM recognition site of TraD and TraG, and DotD protein
icmK, icmE, dotD, dotC, dotB, icmO -> Mixed, incl. TraM recognition site of TraD and TraG, and DotD protein
sdbC, icmP, icmJ, icmW, icmB, AMA42057.1, dotA -> Mixed, incl. Endonuclease activity, and Lipoprotein
AMA43164.1, icmB-2, icmW-2, icmJ-2, icmP-2, sdbC-2 -> Mixed, incl. Endonuclease activity, and Lipoprotein
AMA41061.1, AMA41275.1, AMA41390.1, AMA41391.1, AMA41392.1, AMA41393.1, AMA41397.1, AMA41398.1, AWJ11_02575, AMA41403.1, AMA41404.1, AMA41510.1, hlyD, AMA41674.1, AMA41675.1, AMA41917.1, AWJ11_05920, AMA41970.1, AMA41971.1, AMA42013.1, AMA42014.1, luxS, AMA42313.1, AMA42314.1, AMA42667.1, AMA42685.1, AMA42860.1, AMA43574.1, AMA43575.1, AMA43576.1, AMA43577.1, AMA43867.1, AMA43578.1, AMA43579.1, AMA43580.1, AMA43581.1, AMA43868.1, AMA43648.1 -> Mixed, incl. Quorum sensing, and Protein glycosylation
AMA41061.1, AMA41275.1, AMA41390.1, AMA41391.1, AMA41392.1, AMA41393.1, AMA41397.1, AMA41398.1, AMA41510.1, hlyD, AMA41674.1, AMA41675.1, AMA41917.1, AWJ11_05920, AMA41970.1, AMA41971.1, AMA42013.1, AMA42014.1, luxS, AMA42313.1, AMA42314.1, AMA42685.1, AMA42860.1, AMA43648.1 -> Mostly uncharacterized, incl. Predicted integral membrane protein (DUF2282), and Protein glycosylation
AMA41061.1, AMA41275.1, AMA41390.1, AMA41391.1, AMA41392.1, AMA41393.1, AMA41397.1, AMA41398.1, AMA41510.1, hlyD, AMA41674.1, AMA41675.1, AWJ11_05920, AMA41970.1, AMA41971.1, AMA42313.1, AMA42314.1, AMA42860.1, AMA43648.1 -> Mixed, incl. Predicted integral membrane protein (DUF2282), and ABC transporter transmembrane region
